Folate biosynthesis - Methanobacterium sp. BAmetb5
KEGG pathway meto00790
Organism: Methanobacterium sp. BAmetb5 (Prokaryotes > Archaea > Methanobacteriota > Methanobacterium)
Genes are placed on KEGG's reference pathway by orthology. The organism may not use every step.
Class: Metabolism > Metabolism of cofactors and vitamins

Molybdenum cofactor biosynthesis, GTP => molybdenum cofactor (module M00880, complete in this genome):
Step 1: GTP => (8S)-3',8-Cyclo-7,8-dihydroguanosine 5'-triphosphate. GTP + S-Adenosyl-L-methionine + Reduced acceptor <=> (8S)-3',8-Cyclo-7,8-dihydroguanosine 5'-triphosphate + 5'-Deoxyadenosine + L-Methionine + Acceptor (R09394, EC 4.1.99.22). Catalysed by GTP 3',8-cyclase: CIT02_06485.
Step 2: (8S)-3',8-Cyclo-7,8-dihydroguanosine 5'-triphosphate => Precursor Z. (8S)-3',8-Cyclo-7,8-dihydroguanosine 5'-triphosphate + H2O <=> Precursor Z + Diphosphate (R11372, EC 4.6.1.17). Catalysed by cyclic pyranopterin monophosphate synthase: CIT02_03135.
Step 3: Precursor Z => Molybdopterin. Precursor Z + 2 Thiocarboxy-[sulfur-carrier protein] <=> Molybdopterin + 2 Sulfur-carrier protein (R09395, EC 2.8.1.12). Catalysed by molybdopterin synthase catalytic subunit: CIT02_01160.
Step 4: Molybdopterin => Adenylated molybdopterin. ATP + Molybdopterin <=> Diphosphate + Adenylated molybdopterin (R09726, EC 2.7.7.75). Catalysed by molybdopterin adenylyltransferase: CIT02_11575.
Step 5: Adenylated molybdopterin => Molybdoenzyme molybdenum cofactor. Adenylated molybdopterin + Molybdate <=> Molybdoenzyme molybdenum cofactor + AMP + H2O (R09735, EC 2.10.1.1). Catalysed by molybdopterin molybdotransferase: CIT02_07640.

Further reactions:
- 7,8-Dihydroneopterin => 6-(Hydroxymethyl)-7,8-dihydropterin. 7,8-Dihydroneopterin <=> Glycolaldehyde + 6-(Hydroxymethyl)-7,8-dihydropterin (R03504, EC 4.1.2.25). Catalysed by dihydroneopterin aldolase: CIT02_05950.
- 6-(Hydroxymethyl)-7,8-dihydropterin => 6-Hydroxymethyl-7,8-dihydropterin diphosphate. ATP + 6-(Hydroxymethyl)-7,8-dihydropterin <=> AMP + 6-Hydroxymethyl-7,8-dihydropterin diphosphate (R03503, EC 2.7.6.3). Catalysed by 2-amino-4-hydroxy-6-hydroxymethyldihydropteridine diphosphokinase: CIT02_10720.
- 7,8-Dihydroneopterin 3'-triphosphate => 6-Carboxy-5,6,7,8-tetrahydropterin. 7,8-Dihydroneopterin 3'-triphosphate + H2O <=> 6-Carboxy-5,6,7,8-tetrahydropterin + Acetaldehyde + Triphosphate (R09959, EC 4.1.2.50). Catalysed by 6-pyruvoyltetrahydropterin/6-carboxytetrahydropterin synthase: CIT02_08825.
- 6-Carboxy-5,6,7,8-tetrahydropterin => 7-Carboxy-7-carbaguanine. 6-Carboxy-5,6,7,8-tetrahydropterin <=> 7-Carboxy-7-carbaguanine + Ammonia (R10002, EC 4.3.99.3). Catalysed by 7-carboxy-7-deazaguanine synthase: CIT02_08830.
- 7-Carboxy-7-carbaguanine => 7-Cyano-7-carbaguanine. 2 ATP + Ammonia + 7-Carboxy-7-carbaguanine <=> 2 AMP + 2 Diphosphate + 7-Cyano-7-carbaguanine (R09978, EC 6.3.4.20). Catalysed by 7-cyano-7-deazaguanine synthase: queC (CIT02_09710).
- 7,8-Dihydroneopterin 3'-triphosphate => 6-Pyruvoyltetrahydropterin. 7,8-Dihydroneopterin 3'-triphosphate <=> 6-Pyruvoyltetrahydropterin + Triphosphate (R04286, EC 4.2.3.12). Catalysed by 6-pyruvoyltetrahydropterin/6-carboxytetrahydropterin synthase: CIT02_08825.
- GTP => 7,8-Dihydroneopterin 2',3'-cyclic phosphate. GTP + H2O <=> 7,8-Dihydroneopterin 2',3'-cyclic phosphate + Formate + Diphosphate (R10348, EC 3.5.4.39). Catalysed by GTP cyclohydrolase IV: CIT02_09295.
- 4-(beta-D-Ribofuranosyl)aniline 5'-phosphate + 6-Hydroxymethyl-7,8-dihydropterin diphosphate => N-[(7,8-Dihydropterin-6-yl)methyl]-4-(beta-D-ribofuranosyl)aniline 5'-phosphate. 6-Hydroxymethyl-7,8-dihydropterin diphosphate + 4-(beta-D-Ribofuranosyl)aniline 5'-phosphate <=> N-[(7,8-Dihydropterin-6-yl)methyl]-4-(beta-D-ribofuranosyl)aniline 5'-phosphate + Diphosphate (R10339, EC 2.5.1.105). Catalysed by 7,8-dihydropterin-6-yl-methyl-4-(beta-D-ribofuranosyl)aminobenzene 5'-phosphate synthase: CIT02_03630, CIT02_05320.
- Molybdoenzyme molybdenum cofactor => Guanylyl molybdenum cofactor. Molybdoenzyme molybdenum cofactor + GTP <=> Guanylyl molybdenum cofactor + Diphosphate (R11581, EC 2.7.7.77). Catalysed by molybdenum cofactor guanylyltransferase: CIT02_01190.
- 7,8-Dihydromethanopterin => 5,6,7,8-Tetrahydromethanopterin. 5,6,7,8-Tetrahydromethanopterin + Acceptor <=> 7,8-Dihydromethanopterin + Reduced acceptor (R10802, EC 1.5.99.15). Catalysed by dihydromethanopterin reductase (acceptor): CIT02_07725.
- 5-Phospho-alpha-D-ribose 1-diphosphate + 4-Hydroxybenzoate => 4-(beta-D-Ribofuranosyl)phenol 5'-phosphate. 5-Phospho-alpha-D-ribose 1-diphosphate + 4-Hydroxybenzoate <=> 4-(beta-D-Ribofuranosyl)phenol 5'-phosphate + CO2 + Diphosphate (R11102, EC 2.4.2.54). Catalysed by beta-ribofuranosylaminobenzene 5'-phosphate synthase: CIT02_03295.

Modules complete in this genome:
- Molybdenum cofactor biosynthesis, GTP => molybdenum cofactor (M00880)
